UMP biosynthesis via de novo pathway in Centropus bengalensis

Class: Pyrimidine metabolism. Proteins placed by automatic annotation (unreviewed entries).

Sub-pathway: orotate from (S)-dihydroorotate (quinone route)
Step 1 of 1: dihydroorotate dehydrogenase (quinone) (EC 1.3.5.2). Genes: Dhodh_1 (CENBEN_R01231, A0A852M6J8), Dhodh_0 (CENBEN_R01150, A0A852MDA4)
  (S)-dihydroorotate + a quinone = orotate + a quinol [RHEA:30187]

Sub-pathway: UMP from orotate
Step 2 of 2: orotidine-5'-phosphate decarboxylase (EC 4.1.1.23); orotate phosphoribosyltransferase (EC 2.4.2.10). Genes: Umps (CENBEN_R01935, A0A852LNI4)
  orotidine 5'-phosphate + H(+) = UMP + CO2 [RHEA:11596]
  orotidine 5'-phosphate + diphosphate = orotate + 5-phospho-alpha-D-ribose 1-diphosphate [RHEA:10380]
